# RNA processing > pre-mRNA splicing > spliceosome-associated non-snRNP MOS4-associated complex (MAC) > core components > component MAC3

Organism: Citrus clementina
Source: MapMan bin assignment (PLAZA 5.0)

Genes assigned to this bin (1):
- LOC18032100 (pre-mRNA-processing factor 19 homolog 2)

Identifier: 16.2.5.1.4
Parent bin: RNA processing > pre-mRNA splicing > spliceosome-associated non-snRNP MOS4-associated complex (MAC) > core components
